AGORA2 Bacillus cereus subsp cytotoxis NVH 391 98: Tetrahydrobiopterin metabolism
Organism: Bacillus cereus subsp cytotoxis NVH 391 98
5 reactions and 4 genes.

1. GTP Cyclohydrolase I (GTPCI), EC 3.5.4.16
   GTP + H2O => 7,8-dihydroneopterin 3-triphosphate(4-) + Formate + H+  (cytosol)
   Genes: 315749.4.1265_1.peg

2. 6-Pyruvoyltetrahydropterin Synthase (PTHPS), EC 4.2.3.12
   7,8-dihydroneopterin 3-triphosphate(4-) => 6-pyruvoyl-5,6,7,8-tetrahydropterin + triphosphate(5-)  (cytosol)
   Genes: queD

3. Tetrahydrobiopterin-4A-Carbinolamine Dehydratase (THBPT4ACAMDASE)
   4a-hydroxytetrahydrobiopterin => 6,7-dihydrobiopterin + H2O  (cytosol)
   Genes: BCER98_RS15515 or BCER98_RS15515

4. 6, 7-Dihydropteridine Reductase (DHPR), EC 1.5.1.34
   6,7-dihydrobiopterin + H+ + NADH => NAD+ + 5,6,7,8-tetrahydrobiopterin  (cytosol)
   Genes: BCER98_RS12980

5. NADPH:6, 7-Dihydropteridine Oxidoreductase Ec:1.5.1.34 (r0398)
   6,7-dihydrobiopterin + H+ + NADPH => NADP+ + 5,6,7,8-tetrahydrobiopterin  (cytosol)
   Genes: BCER98_RS12980

Genes: BCER98_RS12980, 315749.4.1265_1.peg, queD, BCER98_RS15515